Butanoate metabolism in Cytobacillus firmus

Class: Lipid metabolism. Proteins placed by automatic annotation (unreviewed entries).

Other members. Genes: DFO70_104265 (A0A366JYV4), DFO70_10496 (A0A366JZN9)
